# Thiamine metabolism - Salipaludibacillus sp. LMS25
KEGG pathway slms00730
Organism: Salipaludibacillus sp. LMS25 (Prokaryotes > Bacteria > Bacilli > Salipaludibacillus)
Derived from the reference map by orthology, which does not show that the pathway is active here.
Class: Metabolism > Metabolism of cofactors and vitamins

## Thiamine biosynthesis, prokaryotes, AIR (+ DXP/tyrosine) => TMP/TPP (module M00127, complete in this genome)
(1) Sulfur-carrier protein => Adenylyl-[sulfur-carrier protein]. Sulfur-carrier protein + ATP <=> Adenylyl-[sulfur-carrier protein] + Diphosphate (R07459, EC 2.7.7.73). Catalysed by sulfur carrier protein ThiS adenylyltransferase: MM221_17330, MM221_18010.
(2) Adenylyl-[sulfur-carrier protein] => Thiocarboxy-[sulfur-carrier protein]. [Enzyme]-S-sulfanylcysteine + Adenylyl-[sulfur-carrier protein] + Reduced acceptor <=> AMP + Thiocarboxy-[sulfur-carrier protein] + [Enzyme]-cysteine + Acceptor (R07461, EC 2.8.1.4). Catalysed by tRNA uracil 4-sulfurtransferase: thiI (MM221_03205).
(3) New starting compound: L-Tyrosine => Iminoglycine. L-Tyrosine + S-Adenosyl-L-methionine + Reduced acceptor <=> Iminoglycine + 4-Cresol + 5'-Deoxyadenosine + L-Methionine + Acceptor (R10246, EC 4.1.99.19). Catalysed by 2-iminoacetate synthase: thiH (MM221_17315).
(4) 1-Deoxy-D-xylulose 5-phosphate + Iminoglycine + Thiocarboxy-[sulfur-carrier protein] => 2-[(2R,5Z)-2-Carboxy-4-methylthiazol-5(2H)-ylidene]ethyl phosphate. 1-Deoxy-D-xylulose 5-phosphate + Iminoglycine + Thiocarboxy-[sulfur-carrier protein] <=> 2-[(2R,5Z)-2-Carboxy-4-methylthiazol-5(2H)-ylidene]ethyl phosphate + Sulfur-carrier protein + 2 H2O (R10247, EC 2.8.1.10). Catalysed by thiazole synthase: MM221_17310.
(5) 2-[(2R,5Z)-2-Carboxy-4-methylthiazol-5(2H)-ylidene]ethyl phosphate <=> 2-(2-Carboxy-4-methylthiazol-5-yl)ethyl phosphate (R09977, EC 5.3.99.10). Catalysed by thiazole tautomerase (transcriptional regulator TenI): MM221_17320.
(6) New starting compound: Aminoimidazole ribotide => 4-Amino-2-methyl-5-(phosphooxymethyl)pyrimidine. Aminoimidazole ribotide + S-Adenosyl-L-methionine <=> 4-Amino-2-methyl-5-(phosphooxymethyl)pyrimidine + 5'-Deoxyadenosine + L-Methionine + Formate + CO (R03472, EC 4.1.99.17). Catalysed by phosphomethylpyrimidine synthase: thiC (MM221_10190).
(7) 4-Amino-2-methyl-5-(phosphooxymethyl)pyrimidine => 4-Amino-5-hydroxymethyl-2-methylpyrimidine diphosphate. ATP + 4-Amino-2-methyl-5-(phosphooxymethyl)pyrimidine <=> ADP + 4-Amino-5-hydroxymethyl-2-methylpyrimidine diphosphate (R04509, EC 2.7.4.7). Catalysed by hydroxymethylpyrimidine/phosphomethylpyrimidine kinase: thiD (MM221_14935), thiD (MM221_15660).
(8) 4-Amino-5-hydroxymethyl-2-methylpyrimidine diphosphate + 2-(2-Carboxy-4-methylthiazol-5-yl)ethyl phosphate => Thiamin monophosphate. 4-Amino-5-hydroxymethyl-2-methylpyrimidine diphosphate + 2-(2-Carboxy-4-methylthiazol-5-yl)ethyl phosphate <=> Thiamin monophosphate + Diphosphate + CO2 (R10712, EC 2.5.1.3). Catalysed by thiamine-phosphate pyrophosphorylase: thiE (MM221_14930).
(9) Thiamin monophosphate => Thiamin diphosphate. ATP + Thiamin monophosphate <=> ADP + Thiamin diphosphate (R00617, EC 2.7.4.16). Catalysed by thiamine-monophosphate kinase: thiL (MM221_12430).

## Thiamine salvage pathway, HMP/HET => TMP (module M00899, complete in this genome)
(1) 5-(2-Hydroxyethyl)-4-methylthiazole => 4-Methyl-5-(2-phosphooxyethyl)thiazole. ATP + 5-(2-Hydroxyethyl)-4-methylthiazole <=> ADP + 4-Methyl-5-(2-phosphooxyethyl)thiazole (R04448, EC 2.7.1.50). Catalysed by hydroxyethylthiazole kinase: thiM (MM221_14940).
(2) New starting compound: 4-Amino-5-hydroxymethyl-2-methylpyrimidine => 4-Amino-2-methyl-5-(phosphooxymethyl)pyrimidine. ATP + 4-Amino-5-hydroxymethyl-2-methylpyrimidine <=> ADP + 4-Amino-2-methyl-5-(phosphooxymethyl)pyrimidine (R03471, EC 2.7.1.49). Catalysed by hydroxymethylpyrimidine/phosphomethylpyrimidine kinase: thiD.
(3) 4-Amino-2-methyl-5-(phosphooxymethyl)pyrimidine => 4-Amino-5-hydroxymethyl-2-methylpyrimidine diphosphate. Reaction R04509 (thiD), as in step 7 of module M00127.
(4) 4-Amino-5-hydroxymethyl-2-methylpyrimidine diphosphate + 4-Methyl-5-(2-phosphooxyethyl)thiazole => Thiamin monophosphate. 4-Amino-5-hydroxymethyl-2-methylpyrimidine diphosphate + 4-Methyl-5-(2-phosphooxyethyl)thiazole <=> Diphosphate + Thiamin monophosphate (R03223, EC 2.5.1.3). Catalysed by thiamine-phosphate pyrophosphorylase: thiE.

## Further reactions
  Thiamin monophosphate => Thiamine. Thiamin monophosphate + H2O <=> Thiamine + Orthophosphate (R02135, EC 3.1.3.1, 3.1.3.100). Catalysed by alkaline phosphatase: MM221_13235; ribosome biogenesis GTPase / thiamine phosphate phosphatase: rsgA (MM221_00670).
  Thiamine => Thiamin diphosphate. ATP + Thiamine <=> AMP + Thiamin diphosphate (R00619, EC 2.7.6.2). Catalysed by thiamine pyrophosphokinase: MM221_00655.
  Thiamin diphosphate => Thiamin monophosphate. Thiamin diphosphate + H2O <=> Thiamin monophosphate + Orthophosphate (R00615, EC 3.6.1.-). Catalysed by ribosome biogenesis GTPase / thiamine phosphate phosphatase: rsgA.
  Thiamin diphosphate => Thiamin triphosphate. Thiamin diphosphate + ADP <=> Thiamin triphosphate + AMP (R11319, EC 2.7.4.3). Catalysed by adenylate kinase: MM221_09575.
  Thiamine => 4-Amino-5-hydroxymethyl-2-methylpyrimidine + 5-(2-Hydroxyethyl)-4-methylthiazole. Thiamine + H2O <=> 4-Amino-5-hydroxymethyl-2-methylpyrimidine + 5-(2-Hydroxyethyl)-4-methylthiazole + H+ (R02133, EC 3.5.99.2). Catalysed by thiaminase (transcriptional activator TenA): tenA (MM221_06675).
  Thiamine => 5-(2-Hydroxyethyl)-4-methylthiazole. Thiamine + Pyridine <=> Heteropyrithiamine + 5-(2-Hydroxyethyl)-4-methylthiazole (R02863, EC 2.5.1.2). Catalysed by thiamine pyridinylase: bcmE (MM221_15680).
  N-Formyl-4-amino-5-aminomethyl-2-methylpyrimidine => 4-Amino-5-aminomethyl-2-methylpyrimidine. N-Formyl-4-amino-5-aminomethyl-2-methylpyrimidine + H2O <=> 4-Amino-5-aminomethyl-2-methylpyrimidine + Formate (R11313, EC 3.5.1.-). Catalysed by formylaminopyrimidine deformylase: MM221_06680.
  4-Amino-5-aminomethyl-2-methylpyrimidine => 4-Amino-5-hydroxymethyl-2-methylpyrimidine. 4-Amino-5-aminomethyl-2-methylpyrimidine + H2O <=> 4-Amino-5-hydroxymethyl-2-methylpyrimidine + Ammonia (R09993, EC 3.5.99.2). Catalysed by thiaminase (transcriptional activator TenA): tenA.
  D-Glyceraldehyde 3-phosphate + Pyruvate => 1-Deoxy-D-xylulose 5-phosphate. Pyruvate + D-Glyceraldehyde 3-phosphate <=> 1-Deoxy-D-xylulose 5-phosphate + CO2 (R05636, EC 2.2.1.7). Catalysed by 1-deoxy-D-xylulose-5-phosphate synthase: dxs (MM221_18345).
  [Enzyme]-cysteine + L-Cysteine => [Enzyme]-S-sulfanylcysteine. [Enzyme]-cysteine + L-Cysteine <=> [Enzyme]-S-sulfanylcysteine + L-Alanine (R07460, EC 2.8.1.7). Catalysed by cysteine desulfurase: MM221_03210, MM221_16715, MM221_17180.

## Compounds on the reference map, across all species
NAD+; Pyridoxal phosphate; Pyruvate; Glycine; Thiamin diphosphate; L-Tyrosine; L-Cysteine; D-Glyceraldehyde 3-phosphate; Thiamine; Thiamin monophosphate; 4-Amino-5-hydroxymethyl-2-methylpyrimidine; Thiamine acetic acid; Thiamin triphosphate; Aminoimidazole ribotide; 5-(2-Hydroxyethyl)-4-methylthiazole; 4-Methyl-5-(2-phosphooxyethyl)thiazole; 4-Amino-2-methyl-5-(phosphooxymethyl)pyrimidine; 4-Amino-5-hydroxymethyl-2-methylpyrimidine diphosphate; Thiamine aldehyde; 1-Deoxy-D-xylulose 5-phosphate; Iminoglycine; Sulfur-carrier protein; [Enzyme]-cysteine; [Enzyme]-S-sulfanylcysteine; Adenylyl-[sulfur-carrier protein]; Thiocarboxy-[sulfur-carrier protein]; N-Formyl-4-amino-5-aminomethyl-2-methylpyrimidine; 2-[(2R,5Z)-2-Carboxy-4-methylthiazol-5(2H)-ylidene]ethyl phosphate; 2-(2-Carboxy-4-methylthiazol-5-yl)ethyl phosphate; 4-Amino-5-aminomethyl-2-methylpyrimidine; ADP-5-ethyl-4-methylthiazole-2-carboxylate

## Modules complete in this genome
  Thiamine biosynthesis, prokaryotes, AIR (+ DXP/tyrosine) => TMP/TPP (M00127)
  Thiamine salvage pathway, HMP/HET => TMP (M00899)

## Related pathways
  Glycolysis / Gluconeogenesis; Purine metabolism; Glycine, serine and threonine metabolism; Cysteine and methionine metabolism; Phenylalanine, tyrosine and tryptophan biosynthesis; Vitamin B6 metabolism
